Lipid IV(A) biosynthesis in Marinomonas pollencensis

Class: Glycolipid biosynthesis. Proteins placed by automatic annotation (unreviewed entries).

Sub-pathway: lipid IV(A) from (3R)-3-hydroxytetradecanoyl-[acyl-carrier-protein] and UDP-N-acetyl-alpha-D-glucosamine
Step 1 of 6: acyl-[acyl-carrier-protein]--UDP-N-acetylglucosamine O-acyltransferase (EC 2.3.1.129). Genes: lpxA (DFP81_101449, A0A3E0DTI1)
  a (3R)-hydroxyacyl-[ACP] + UDP-N-acetyl-alpha-D-glucosamine = a UDP-3-O-[(3R)-3-hydroxyacyl]-N-acetyl-alpha-D-glucosamine + holo-[ACP] [RHEA:67812]
Step 2 of 6: UDP-3-O-acyl-N-acetylglucosamine deacetylase (EC 3.5.1.108). Genes: lpxC (DFP81_11376, A0A3E0DG51)
  a UDP-3-O-[(3R)-3-hydroxyacyl]-N-acetyl-alpha-D-glucosamine + H2O = a UDP-3-O-[(3R)-3-hydroxyacyl]-alpha-D-glucosamine + acetate [RHEA:67816]
Step 4 of 6: UDP-2,3-diacylglucosamine diphosphatase (EC 3.6.1.54). Genes: lpxH (DFP81_102355, A0A3E0DTI5)
  UDP-2-N,3-O-bis[(3R)-3-hydroxytetradecanoyl]-alpha-D-glucosamine + H2O = 2-N,3-O-bis[(3R)-3-hydroxytetradecanoyl]-alpha-D-glucosaminyl 1-phosphate + UMP + 2 H(+) [RHEA:25213]
Step 6 of 6: tetraacyldisaccharide 4'-kinase (EC 2.7.1.130). Genes: lpxK (DFP81_102308, A0A3E0DVU1)
  a lipid A disaccharide + ATP = a lipid IVA + ADP + H(+) [RHEA:67840]
